Phospholipid metabolism in Ectothiorhodospira haloalkaliphila

Class: Lipid metabolism. Proteins placed by automatic annotation (unreviewed entries).

Member: acyl phosphate:glycerol-3-phosphate acyltransferase (EC 2.3.1.275). Genes: plsY (M911_15520, W8KKK3)
  an acyl phosphate + sn-glycerol 3-phosphate = a 1-acyl-sn-glycero-3-phosphate + phosphate [RHEA:34075]
Member: phosphate acyltransferase (EC 2.3.1.274). Genes: plsX (M911_09585, W8KUV2)
  a fatty acyl-[ACP] + phosphate = an acyl phosphate + holo-[ACP] [RHEA:42292]
